One subsystem of EMBL GEMs Parageobacillus caldoxylosilyticus NBRC 107762, a genome-scale metabolic model of Parageobacillus caldoxylosilyticus NBRC 107762: 7 reactions and 9 genes.
The model file names no subsystems; reactions are grouped by the subsystem or pathway that their identifiers have in BiGG, VMH, KEGG or MetaCyc, so a group may be only a fragment of its pathway.

1. 3-hydroxyacyl-CoA dehydratase (3-hydroxyisobutyryl-CoA) (mitochondria), EC 4.2.1.17
   H2O + 2-Methylprop-2-enoyl-CoA -> (S)-3-Hydroxyisobutyryl-CoA  (cytosol)

2. 2 Methylprop 2 enoyl CoA  2 Methylbut 2 enoyl CoA, EC 4.2.1.17
   H2O + Trans-2-Methylbut-2-enoyl-CoA <-> (S)-3-Hydroxy-2-methylbutyryl-CoA  (cytosol)
   Genes: BV455_RS13085 [WP_042406564_1] or WP_042409489.1

3. 3 hydroxyacyl CoA dehydrogenase  2 Methylacetoacetyl CoA, EC 1.1.1.35
   NAD+ + (S)-3-Hydroxy-2-methylbutyryl-CoA <-> H+ + NADH + 2-Methyl-3-acetoacetyl-CoA  (cytosol)
   Genes: WP_042409065.1

4. 2-Methylacetyl-CoA thiolase, EC 2.3.1.9
   CoA + 2-Methyl-3-acetoacetyl-CoA -> Acetyl-CoA + Propanoyl-CoA  (cytosol)
   Genes: BV455_RS11415 [WP_042409064_1] or WP_042410217.1

5. 2-oxoisovalerate dehydrogenase (acylating; 4-methyl-2-oxopentaoate), EC 1.2.1.25
   4-Methyl-2-oxopentanoate + CoA + NAD+ -> CO2 + NADH + Isovaleryl-CoA  (cytosol)
   Genes: WP_017435233.1 and BV455_RS15020 [WP_017435234_1] and WP_042408493.1 and WP_042408496.1

6. 2-oxoisovalerate dehydrogenase (acylating; 3-methyl-2-oxobutanoate), EC 1.2.1.25
   3-Methyl-2-oxobutanoate + CoA + NAD+ -> CO2 + NADH + Isobutyryl-CoA  (cytosol)
   Genes: WP_017435233.1 and BV455_RS15020 [WP_017435234_1] and WP_042408493.1 and WP_042408496.1

7. 2-oxoisovalerate dehydrogenase (acylating; 3-methyl-2-oxopentanoate), EC 1.2.1.25
   (S)-3-Methyl-2-oxopentanoate + CoA + NAD+ -> CO2 + NADH + 2-Methylbutanoyl-CoA  (cytosol)
   Genes: WP_017435233.1 and BV455_RS15020 [WP_017435234_1] and WP_042408493.1 and WP_042408496.1

Genes: BV455_RS13085, WP_042409489.1, WP_042409065.1, BV455_RS11415, WP_042410217.1, WP_017435233.1, BV455_RS15020, WP_042408493.1, WP_042408496.1

Subsystem: Valine, leucine and isoleucine degradation